pyridoxal 5'-phosphate biosynthesis II

Organism: Musa acuminata
Source: BananaCyc enzyme list, placed on PMN pathways by enzyme name (computationally predicted pathway/genome database)

Identifier: PWY-6466
Synonyms: vitamin B6 biosynthesis
Pathway class: Vitamin B6 Biosynthesis
Linked pathways: pyridoxal 5'-phosphate -> 4-amino-2-methyl-5-diphosphomethylpyrimidine biosynthesis II; D-glyceraldehyde 3-phosphate -> Glycolysis; D-ribose 5-phosphate -> pentose phosphate pathway (non-oxidative branch); L-glutamine -> L-glutamine biosynthesis I
Evidence in the reference record: experimental
References: PMID 20919991, 15771487, 16157873, 19523954, 14764090, 12271461, 12649274, 9791124

Summary (from the reference record of this pathway):
Pyridoxal-5'-phosphate (PLP, vitamin B6) is an essential cofactor in all living systems [PMID 7748903]. It plays an important role in amino acid and carbohydrate metabolism and has also been implicated in singlet oxygen resistance [PMID 11701851]. Some anaerobic bacteria, such as E. coli, synthsize pyridoxal 5'-phosphate from D-erythrose-4-phosphate and 1-deoxy-D-xylulose 5-phosphate in a multistep pathway, as described in pyridoxal 5'-phosphate biosynthesis I in MetaCyc. However, most bacteria, as well as archaebacteria, fungi, and plants synthesize PLP in a single complex reaction, as described in here. The reaction is catalyzed by the pyridoxal 5'-phosphate synthase complex, a dimeric complex that includes two different subunits [PMID 16030023]. The glutamine hydrolase subunit (encoded by pdxT) catalyzes the hydrolysis of L-glutamine, producing L-glutamate and ammonia [PMID 14585832]. The ammonia is not released from the enzyme - instead, it is channeled to the active site of the synthase subunit (pdxS) by a 100Å tunnel. The synthase subunit (Pdx1, pdxS) condenses the ammonium with D-ribose-5-phosphate and D-glyceraldehyde-3-phosphate in a complex series of reactions and produces pyridoxal 5'-phosphate [PMID 18271580]. The purified proteins have been used in vitro in a reconstituted system [PMID 15771487], and a detailed model for the enzyme's mechanism has been suggested [PMID 17189272, 18271580, 18260082, 18516049].

Reactions in order:
1. aldehydo-D-ribose 5-phosphate + D-glyceraldehyde 3-phosphate + L-glutamine => H+ + pyridoxal 5'-phosphate + L-glutamate + phosphate + 3 H2O (EC 4.3.3.6; RXN-11322)
   enzyme: pyridoxal 5'-phosphate synthase, encoded by MA11_G10900, MA01_G16860, MA07_G07390, MA07_G17820, MA00_G02050, MA08_G32190

Genes (6): MA11_G10900, MA01_G16860, MA07_G07390, MA07_G17820, MA00_G02050, MA08_G32190
